Transport reactions in Caenorhabditis elegans (part 2 of 20)
Subsystem of Worm-GEM, a genome-scale metabolic model of Caenorhabditis elegans, version 2.1.0. It holds 3801 reactions and 274 genes.

153. Transport of 3-Ureidopropionate
   3-ureidopropionate [extracellular] + chloride [extracellular] + 2 Na+ [extracellular] <=> 3-ureidopropionate [cytosol] + chloride [cytosol] + 2 Na+ [cytosol]

154. Transport of 3-Ureidopropionate
   3-ureidopropionate [extracellular] + H+ [extracellular] <=> 3-ureidopropionate [cytosol] + H+ [cytosol]

155. Transport of 3-Ureidopropionate
   3-ureidopropionate [extracellular] <=> 3-ureidopropionate [cytosol]

156. Malonate Transport, Antiport with Chloride
   chloride [extracellular] + malonate [cytosol] <=> chloride [cytosol] + malonate [extracellular]
   Evidence: PMID 3627105

157. Transport of L-Cysteate, Taurine Transport System
   chloride [extracellular] + L-cysteate [extracellular] + 2 Na+ [extracellular] <=> chloride [cytosol] + L-cysteate [cytosol] + 2 Na+ [cytosol]
   Evidence: PMID 4716833

158. 2-Methylbutyrylglycine Transport, Extracellular
   2-methylbutyrylglycine [cytosol] + chloride [cytosol] + 3 Na+ [cytosol] <=> 2-methylbutyrylglycine [extracellular] + chloride [extracellular] + 3 Na+ [extracellular]
   Genes: snf-6
   Evidence: PMID 16899062, 2345678, 15817498, 12719981

159. transport of chloride and glycine (cytosol to extracellular)
   chloride [extracellular] + glycine [extracellular] + 2 Na+ [extracellular] => chloride [cytosol] + glycine [cytosol] + 2 Na+ [cytosol]
   Genes: snf-6
   Evidence: PMID 12719981

160. 3-Methyl-Crotonyl-Glycine Transport, Extracellular
   3-methylcrotonoylglycine [cytosol] + chloride [cytosol] + 3 Na+ [cytosol] <=> 3-methylcrotonoylglycine [extracellular] + chloride [extracellular] + 3 Na+ [extracellular]
   Genes: snf-6
   Evidence: PMID 20649585, 12719981

161. transport of chloride and glycine (cytosol to extracellular)
   chloride [extracellular] + glycine [extracellular] + 3 Na+ [extracellular] => chloride [cytosol] + glycine [cytosol] + 3 Na+ [cytosol]
   Genes: snf-6

162. Isovalerylglycine Transport, Extracellular
   chloride [cytosol] + isovalerylglycine [cytosol] + 3 Na+ [cytosol] <=> chloride [extracellular] + isovalerylglycine [extracellular] + 3 Na+ [extracellular]
   Evidence: PMID 20649585, 12719981

163. transport of chloride (cytosol to extracellular)
   chloride [extracellular] => chloride [cytosol]
   Genes: sulp-3
   Evidence: PMID 12811560

164. Chloride Hydroxide Mitochondrial Transport
   chloride [mitochondria] + hydroxide [cytosol] <=> chloride [cytosol] + hydroxide [mitochondria]

165. CLCFTRtm
   chloride [cytosol] <=> chloride [mitochondria]

166. transport of chloride (cytosol to extracellular)
   chloride [extracellular] + Na+ [extracellular] => chloride [cytosol] + Na+ [cytosol]
   Genes: nkcc-1

167. transport of chloride (cytosol to extracellular)
   chloride [extracellular] + HCO3- [cytosol] => chloride [cytosol] + HCO3- [extracellular]
   Genes: abts-4 or sulp-8 or abts-1

168. transport of glutathionyl-leukotriene C4 (cytosol to extracellular)
   glutathionyl-leukotriene C4 [cytosol] + HCO3- [cytosol] + noradrenaline [extracellular] <=> glutathionyl-leukotriene C4 [extracellular] + HCO3- [extracellular] + noradrenaline [cytosol]
   Genes: F21G4.1
   Evidence: PMID 14579113

169. transport of glutathionyl-leukotriene C4 (cytosol to extracellular)
   glutathionyl-leukotriene C4 [cytosol] + HCO3- [cytosol] + serotonin [extracellular] <=> glutathionyl-leukotriene C4 [extracellular] + HCO3- [extracellular] + serotonin [cytosol]
   Genes: F21G4.1
   Evidence: PMID 14579113

170. transport of acetylcholine (cytosol to extracellular)
   acetylcholine [extracellular] + glutathionyl-leukotriene C4 [cytosol] + HCO3- [cytosol] <=> acetylcholine [cytosol] + glutathionyl-leukotriene C4 [extracellular] + HCO3- [extracellular]
   Genes: F21G4.1
   Evidence: PMID 14579113

171. transport of acetylcholine (cytosol to extracellular)
   acetylcholine [extracellular] + HCO3- [cytosol] + S-glutathionyl-2-4-dinitrobenzene [cytosol] <=> acetylcholine [cytosol] + HCO3- [extracellular] + S-glutathionyl-2-4-dinitrobenzene [extracellular]
   Genes: F21G4.1
   Evidence: PMID 14579113

172. transport of acetylcholine (cytosol to extracellular)
   acetylcholine [extracellular] + HCO3- [cytosol] + S-glutathionyl-ethacrynic acid [cytosol] <=> acetylcholine [cytosol] + HCO3- [extracellular] + S-glutathionyl-ethacrynic acid [extracellular]
   Genes: F21G4.1
   Evidence: PMID 14579113

173. transport of acetylcholine and GSH (cytosol to extracellular)
   acetylcholine [extracellular] + GSH [cytosol] + HCO3- [cytosol] <=> acetylcholine [cytosol] + GSH [extracellular] + HCO3- [extracellular]
   Genes: F21G4.1
   Evidence: PMID 14579113

174. transport of acetylcholine (cytosol to extracellular)
   acetylcholine [cytosol] <=> acetylcholine [extracellular]
   Genes: oct-1 or T22F7.1
   Evidence: PMID 12883891

175. transport of acetylcholine (cytosol to extracellular)
   3 acetylcholine [cytosol] + 2 ATP [cytosol] + 2 H2O [cytosol] => 3 acetylcholine [extracellular] + 2 ADP [cytosol] + 2 H+ [cytosol] + 2 Pi [cytosol]
   Genes: unc-17

176. transport of acetylcholine (cytosol to nucleus)
   acetylcholine [cytosol] <=> acetylcholine [nucleus]

177. Resistance-Nodulation-Cell Division (Rnd) Tcdb:2.A.60.1.2
   20-HETE [extracellular] + GSH [cytosol] + HCO3- [cytosol] <=> 20-HETE [cytosol] + GSH [extracellular] + HCO3- [extracellular]
   Genes: F21G4.1
   Evidence: PMID 11076394, 11076396, 14579113

178. Resistance-Nodulation-Cell Division (Rnd) Tcdb:2.A.60.1.5
   20-HETE [extracellular] + glutathionyl-leukotriene C4 [cytosol] + HCO3- [cytosol] <=> 20-HETE [cytosol] + glutathionyl-leukotriene C4 [extracellular] + HCO3- [extracellular]
   Genes: F21G4.1
   Evidence: PMID 11076396, 14579113

179. Resistance-Nodulation-Cell Division (Rnd) Tcdb:2.A.60.1.5
   20-HETE [extracellular] + HCO3- [cytosol] + S-glutathionyl-2-4-dinitrobenzene [cytosol] <=> 20-HETE [cytosol] + HCO3- [extracellular] + S-glutathionyl-2-4-dinitrobenzene [extracellular]
   Genes: F21G4.1
   Evidence: PMID 11076396, 14579113

180. Resistance-Nodulation-Cell Division (Rnd) Tcdb:2.A.60.1.5
   20-HETE [extracellular] + HCO3- [cytosol] + S-glutathionyl-ethacrynic acid [cytosol] <=> 20-HETE [cytosol] + HCO3- [extracellular] + S-glutathionyl-ethacrynic acid [extracellular]
   Genes: F21G4.1
   Evidence: PMID 11076396, 14579113

181. Organic Anion Transporter 5 Utilized Transport
   20-HETE [extracellular] <=> 20-HETE [cytosol]
   Genes: oat-1
   Evidence: PMID 11023036, 12739169, 12856180, 12883891, 1554704, 18021224, 4553030, 793184, 8725559, 8781017

182. Transport of W-Hydroxyl Arachidonic Acid, Active Transport
   20-HETE [cytosol] + ATP [cytosol] + H2O [cytosol] => 20-HETE [extracellular] + ADP [cytosol] + H+ [cytosol] + Pi [cytosol]
   Evidence: PMID 24653705, 9831619, 5555776, 23104810

183. transport of noradrenaline (cytosol to extracellular)
   HCO3- [cytosol] + noradrenaline [extracellular] + S-glutathionyl-2-4-dinitrobenzene [cytosol] <=> HCO3- [extracellular] + noradrenaline [cytosol] + S-glutathionyl-2-4-dinitrobenzene [extracellular]
   Genes: F21G4.1
   Evidence: PMID 14579113

184. transport of noradrenaline (cytosol to extracellular)
   HCO3- [cytosol] + noradrenaline [extracellular] + S-glutathionyl-ethacrynic acid [cytosol] <=> HCO3- [extracellular] + noradrenaline [cytosol] + S-glutathionyl-ethacrynic acid [extracellular]
   Genes: F21G4.1
   Evidence: PMID 14579113

185. transport of serotonin (cytosol to extracellular)
   HCO3- [cytosol] + serotonin [extracellular] + S-glutathionyl-2-4-dinitrobenzene [cytosol] <=> HCO3- [extracellular] + serotonin [cytosol] + S-glutathionyl-2-4-dinitrobenzene [extracellular]
   Genes: F21G4.1
   Evidence: PMID 14579113

186. transport of serotonin (cytosol to extracellular)
   HCO3- [cytosol] + serotonin [extracellular] + S-glutathionyl-ethacrynic acid [cytosol] <=> HCO3- [extracellular] + serotonin [cytosol] + S-glutathionyl-ethacrynic acid [extracellular]
   Genes: F21G4.1
   Evidence: PMID 14579113

187. transport of dopamine and glutathionyl-leukotriene C4 (cytosol to extracellular)
   dopamine [extracellular] + glutathionyl-leukotriene C4 [cytosol] + HCO3- [cytosol] <=> dopamine [cytosol] + glutathionyl-leukotriene C4 [extracellular] + HCO3- [extracellular]
   Genes: F21G4.1
   Evidence: PMID 14579113

188. transport of dopamine (cytosol to extracellular)
   dopamine [extracellular] + HCO3- [cytosol] + S-glutathionyl-2-4-dinitrobenzene [cytosol] <=> dopamine [cytosol] + HCO3- [extracellular] + S-glutathionyl-2-4-dinitrobenzene [extracellular]
   Genes: F21G4.1
   Evidence: PMID 14579113

189. transport of dopamine (cytosol to extracellular)
   dopamine [extracellular] + HCO3- [cytosol] + S-glutathionyl-ethacrynic acid [cytosol] <=> dopamine [cytosol] + HCO3- [extracellular] + S-glutathionyl-ethacrynic acid [extracellular]
   Genes: F21G4.1
   Evidence: PMID 14579113

190. transport of dopamine and GSH (cytosol to extracellular)
   dopamine [extracellular] + GSH [cytosol] + HCO3- [cytosol] <=> dopamine [cytosol] + GSH [extracellular] + HCO3- [extracellular]
   Genes: F21G4.1
   Evidence: PMID 14579113

191. transport of dopamine (cytosol to extracellular)
   dopamine [cytosol] <=> dopamine [extracellular]
   Genes: oct-1 or T22F7.1
   Evidence: PMID 12883891

192. transport of dopamine (cytosol to extracellular)
   dopamine [extracellular] + 2 Na+ [extracellular] => dopamine [cytosol] + 2 Na+ [cytosol]
   Genes: dat-1

193. transport of dopamine (cytosol to extracellular)
   2 ATP [cytosol] + 3 dopamine [cytosol] + 2 H2O [cytosol] => 2 ADP [cytosol] + 3 dopamine [extracellular] + 2 H+ [cytosol] + 2 Pi [cytosol]
   Genes: cat-1

194. transport of dopamine (cytosol to extracellular)
   dopamine [extracellular] + Na+ [extracellular] => dopamine [cytosol] + Na+ [cytosol]
   Genes: dat-1

195. transport of GSH and histamine (cytosol to extracellular)
   GSH [cytosol] + HCO3- [cytosol] + histamine [extracellular] <=> GSH [extracellular] + HCO3- [extracellular] + histamine [cytosol]
   Genes: F21G4.1
   Evidence: PMID 14579113

196. transport of GSH and lithocholate (cytosol to extracellular)
   GSH [cytosol] + HCO3- [cytosol] + lithocholate [extracellular] <=> GSH [extracellular] + HCO3- [extracellular] + lithocholate [cytosol]
   Genes: F21G4.1
   Evidence: PMID 11076394, 11076396, 14579113

197. transport of GSH and taurolithocholate (cytosol to extracellular)
   GSH [cytosol] + HCO3- [cytosol] + taurolithocholate [extracellular] <=> GSH [extracellular] + HCO3- [extracellular] + taurolithocholate [cytosol]
   Genes: F21G4.1
   Evidence: PMID 11076394, 11076396, 14579113

198. transport of glycolithocholate and GSH (cytosol to extracellular)
   glycolithocholate [extracellular] + GSH [cytosol] + HCO3- [cytosol] <=> glycolithocholate [cytosol] + GSH [extracellular] + HCO3- [extracellular]
   Genes: F21G4.1
   Evidence: PMID 11076394, 11076396, 14579113

199. transport of glutathionyl-leukotriene C4 (cytosol to extracellular)
   glutathionyl-leukotriene C4 [cytosol] + glycolithocholate [extracellular] + HCO3- [cytosol] <=> glutathionyl-leukotriene C4 [extracellular] + glycolithocholate [cytosol] + HCO3- [extracellular]
   Genes: F21G4.1
   Evidence: PMID 11076394, 11076396, 14579113

200. transport of glutathionyl-leukotriene C4 (cytosol to extracellular)
   glutathionyl-leukotriene C4 [cytosol] + HCO3- [cytosol] + histamine [extracellular] <=> glutathionyl-leukotriene C4 [extracellular] + HCO3- [extracellular] + histamine [cytosol]
   Genes: F21G4.1
   Evidence: PMID 14579113

201. transport of glutathionyl-leukotriene C4 (cytosol to extracellular)
   glutathionyl-leukotriene C4 [cytosol] + HCO3- [cytosol] + lithocholate [extracellular] <=> glutathionyl-leukotriene C4 [extracellular] + HCO3- [extracellular] + lithocholate [cytosol]
   Genes: F21G4.1
   Evidence: PMID 11076394, 11076396, 14579113

202. transport of glutathionyl-leukotriene C4 (cytosol to extracellular)
   glutathionyl-leukotriene C4 [cytosol] + HCO3- [cytosol] + taurolithocholate [extracellular] <=> glutathionyl-leukotriene C4 [extracellular] + HCO3- [extracellular] + taurolithocholate [cytosol]
   Genes: F21G4.1
   Evidence: PMID 11076394, 11076396, 14579113

203. transport of glutathionyl-leukotriene C4 (cytosol to extracellular)
   glutathionyl-leukotriene C4 [cytosol] + HCO3- [cytosol] + ursodeoxycholate [extracellular] <=> glutathionyl-leukotriene C4 [extracellular] + HCO3- [extracellular] + ursodeoxycholate [cytosol]
   Genes: F21G4.1
   Evidence: PMID 11076394, 11076396, 14579113

204. transport of glutathionyl-leukotriene C4 (cytosol to extracellular)
   glutathionyl-leukotriene C4 [cytosol] + HCO3- [cytosol] + tauroursodeoxycholate [extracellular] <=> glutathionyl-leukotriene C4 [extracellular] + HCO3- [extracellular] + tauroursodeoxycholate [cytosol]
   Genes: F21G4.1
   Evidence: PMID 11076394, 11076396, 14579113

205. transport of glutathionyl-leukotriene C4 (cytosol to extracellular)
   glutathionyl-leukotriene C4 [cytosol] + glycoursodeoxycholate [extracellular] + HCO3- [cytosol] <=> glutathionyl-leukotriene C4 [extracellular] + glycoursodeoxycholate [cytosol] + HCO3- [extracellular]
   Genes: F21G4.1
   Evidence: PMID 11076394, 11076396, 14579113

206. transport of glutathionyl-leukotriene C4 (cytosol to extracellular)
   glutathionyl-leukotriene C4 [cytosol] + HCO3- [cytosol] + sulfoglycolithocholate [extracellular] <=> glutathionyl-leukotriene C4 [extracellular] + HCO3- [extracellular] + sulfoglycolithocholate [cytosol]
   Genes: F21G4.1
   Evidence: PMID 11076394, 11076396, 14579113

207. transport of glutathionyl-leukotriene C4 (cytosol to extracellular)
   glutathionyl-leukotriene C4 [cytosol] + HCO3- [cytosol] + sulfotaurolithocholate [extracellular] <=> glutathionyl-leukotriene C4 [extracellular] + HCO3- [extracellular] + sulfotaurolithocholate [cytosol]
   Genes: F21G4.1
   Evidence: PMID 11076394, 11076396, 14579113

208. transport of glutathionyl-leukotriene C4 (cytosol to extracellular)
   glutathionyl-leukotriene C4 [cytosol] + HCO3- [cytosol] + sulfochenodeoxycholate [extracellular] <=> glutathionyl-leukotriene C4 [extracellular] + HCO3- [extracellular] + sulfochenodeoxycholate [cytosol]
   Genes: F21G4.1
   Evidence: PMID 11076394, 11076396, 14579113

209. transport of bilirubin (cytosol to extracellular)
   bilirubin [extracellular] + glutathionyl-leukotriene C4 [cytosol] + HCO3- [cytosol] <=> bilirubin [cytosol] + glutathionyl-leukotriene C4 [extracellular] + HCO3- [extracellular]
   Genes: F21G4.1
   Evidence: PMID 14579113, 11076396

210. transport of bilirubin (cytosol to endoplasmic reticulum)
   bilirubin [cytosol] <=> bilirubin [endoplasmic reticulum]
   Evidence: PMID 12883891, 12856180, 11023036, 1554704, 18021224, 4553030, 793184, 8725559, 8781017, 12739169

211. transport of bilirubin and GSH (cytosol to extracellular)
   bilirubin [extracellular] + GSH [cytosol] + HCO3- [cytosol] <=> bilirubin [cytosol] + GSH [extracellular] + HCO3- [extracellular]
   Genes: F21G4.1
   Evidence: PMID 11076394, 11076396, 14579113

212. transport of bilirubin (cytosol to extracellular)
   bilirubin [extracellular] + HCO3- [cytosol] + S-glutathionyl-2-4-dinitrobenzene [cytosol] <=> bilirubin [cytosol] + HCO3- [extracellular] + S-glutathionyl-2-4-dinitrobenzene [extracellular]
   Genes: F21G4.1
   Evidence: PMID 14579113, 11076396

213. transport of bilirubin (cytosol to extracellular)
   bilirubin [extracellular] + HCO3- [cytosol] + S-glutathionyl-ethacrynic acid [cytosol] <=> bilirubin [cytosol] + HCO3- [extracellular] + S-glutathionyl-ethacrynic acid [extracellular]
   Genes: F21G4.1
   Evidence: PMID 14579113, 11076396

214. transport of histamine (cytosol to extracellular)
   HCO3- [cytosol] + histamine [extracellular] + S-glutathionyl-2-4-dinitrobenzene [cytosol] <=> HCO3- [extracellular] + histamine [cytosol] + S-glutathionyl-2-4-dinitrobenzene [extracellular]
   Genes: F21G4.1
   Evidence: PMID 14579113

215. transport of histamine (cytosol to extracellular)
   HCO3- [cytosol] + histamine [extracellular] + S-glutathionyl-ethacrynic acid [cytosol] <=> HCO3- [extracellular] + histamine [cytosol] + S-glutathionyl-ethacrynic acid [extracellular]
   Genes: F21G4.1
   Evidence: PMID 14579113

216. transport of GSH and ursodeoxycholate (cytosol to extracellular)
   GSH [cytosol] + HCO3- [cytosol] + ursodeoxycholate [extracellular] <=> GSH [extracellular] + HCO3- [extracellular] + ursodeoxycholate [cytosol]
   Genes: F21G4.1
   Evidence: PMID 11076394, 11076396, 14579113

217. transport of GSH and tauroursodeoxycholate (cytosol to extracellular)
   GSH [cytosol] + HCO3- [cytosol] + tauroursodeoxycholate [extracellular] <=> GSH [extracellular] + HCO3- [extracellular] + tauroursodeoxycholate [cytosol]
   Genes: F21G4.1
   Evidence: PMID 11076394, 11076396, 14579113

218. transport of glycoursodeoxycholate and GSH (cytosol to extracellular)
   glycoursodeoxycholate [extracellular] + GSH [cytosol] + HCO3- [cytosol] <=> glycoursodeoxycholate [cytosol] + GSH [extracellular] + HCO3- [extracellular]
   Genes: F21G4.1
   Evidence: PMID 11076394, 11076396, 14579113

219. transport of glycoursodeoxycholate (cytosol to extracellular)
   glycoursodeoxycholate [extracellular] + HCO3- [cytosol] + S-glutathionyl-2-4-dinitrobenzene [cytosol] <=> glycoursodeoxycholate [cytosol] + HCO3- [extracellular] + S-glutathionyl-2-4-dinitrobenzene [extracellular]
   Genes: F21G4.1
   Evidence: PMID 11076394, 11076396, 14579113

220. transport of glycoursodeoxycholate (cytosol to extracellular)
   glycoursodeoxycholate [extracellular] + HCO3- [cytosol] + S-glutathionyl-ethacrynic acid [cytosol] <=> glycoursodeoxycholate [cytosol] + HCO3- [extracellular] + S-glutathionyl-ethacrynic acid [extracellular]
   Genes: F21G4.1
   Evidence: PMID 11076394, 11076396, 14579113

221. transport of GSH and sulfoglycolithocholate (cytosol to extracellular)
   GSH [cytosol] + HCO3- [cytosol] + sulfoglycolithocholate [extracellular] <=> GSH [extracellular] + HCO3- [extracellular] + sulfoglycolithocholate [cytosol]
   Genes: F21G4.1
   Evidence: PMID 11076394, 11076396, 14579113

222. transport of GSH and sulfotaurolithocholate (cytosol to extracellular)
   GSH [cytosol] + HCO3- [cytosol] + sulfotaurolithocholate [extracellular] <=> GSH [extracellular] + HCO3- [extracellular] + sulfotaurolithocholate [cytosol]
   Genes: F21G4.1
   Evidence: PMID 11076394, 11076396, 14579113

223. transport of GSH and thyroxine (cytosol to extracellular)
   GSH [cytosol] + HCO3- [cytosol] + thyroxine [extracellular] <=> GSH [extracellular] + HCO3- [extracellular] + thyroxine [cytosol]
   Genes: F21G4.1
   Evidence: PMID 11076394, 11076396, 14579113

224. transport of GSH and triiodothyronine (cytosol to extracellular)
   GSH [cytosol] + HCO3- [cytosol] + triiodothyronine [extracellular] <=> GSH [extracellular] + HCO3- [extracellular] + triiodothyronine [cytosol]
   Genes: F21G4.1
   Evidence: PMID 11076394, 11076396, 14579113

225. transport of GSH and reverse triiodthyronine (cytosol to extracellular)
   GSH [cytosol] + HCO3- [cytosol] + reverse triiodthyronine [extracellular] <=> GSH [extracellular] + HCO3- [extracellular] + reverse triiodthyronine [cytosol]
   Genes: F21G4.1
   Evidence: PMID 11076394, 11076396, 14579113

226. transport of GSH and prostaglandin E2 (cytosol to extracellular)
   GSH [cytosol] + HCO3- [cytosol] + prostaglandin E2 [extracellular] <=> GSH [extracellular] + HCO3- [extracellular] + prostaglandin E2 [cytosol]
   Genes: F21G4.1
   Evidence: PMID 11076394, 11076396, 14579113

227. transport of GSH and leukotriene C4 (cytosol to extracellular)
   GSH [cytosol] + HCO3- [cytosol] + leukotriene C4 [extracellular] <=> GSH [extracellular] + HCO3- [extracellular] + leukotriene C4 [cytosol]
   Genes: F21G4.1
   Evidence: PMID 11076394, 11076396, 14579113

228. transport of bilirubin-bisglucuronoside and GSH (cytosol to extracellular)
   bilirubin-bisglucuronoside [extracellular] + GSH [cytosol] + HCO3- [cytosol] <=> bilirubin-bisglucuronoside [cytosol] + GSH [extracellular] + HCO3- [extracellular]
   Genes: F21G4.1
   Evidence: PMID 11076394, 11076396, 14579113

229. Glucuronidated Compound Transport
   bilirubin-bisglucuronoside [cytosol] <=> bilirubin-bisglucuronoside [endoplasmic reticulum]

230. transport of bilirubin-bisglucuronoside (extracellular to endoplasmic reticulum)
   ATP [endoplasmic reticulum] + bilirubin-bisglucuronoside [endoplasmic reticulum] + H2O [endoplasmic reticulum] => ADP [endoplasmic reticulum] + bilirubin-bisglucuronoside [extracellular] + H+ [endoplasmic reticulum] + Pi [endoplasmic reticulum]
   Genes: mrp-1
   Evidence: PMID 16983557, 16847695

231. transport of bilirubin-bisglucuronoside (cytosol to extracellular)
   bilirubin-bisglucuronoside [extracellular] + glutathionyl-leukotriene C4 [cytosol] + HCO3- [cytosol] <=> bilirubin-bisglucuronoside [cytosol] + glutathionyl-leukotriene C4 [extracellular] + HCO3- [extracellular]
   Genes: F21G4.1
   Evidence: PMID 14579113, 11076396

232. transport of bilirubin-bisglucuronoside (cytosol to extracellular)
   bilirubin-bisglucuronoside [extracellular] + HCO3- [cytosol] + S-glutathionyl-2-4-dinitrobenzene [cytosol] <=> bilirubin-bisglucuronoside [cytosol] + HCO3- [extracellular] + S-glutathionyl-2-4-dinitrobenzene [extracellular]
   Genes: F21G4.1
   Evidence: PMID 14579113, 11076396

233. transport of bilirubin-bisglucuronoside (cytosol to extracellular)
   bilirubin-bisglucuronoside [extracellular] + HCO3- [cytosol] + S-glutathionyl-ethacrynic acid [cytosol] <=> bilirubin-bisglucuronoside [cytosol] + HCO3- [extracellular] + S-glutathionyl-ethacrynic acid [extracellular]
   Genes: F21G4.1
   Evidence: PMID 14579113, 11076396

234. transport of bilirubin-bisglucuronoside (cytosol to extracellular)
   bilirubin-bisglucuronoside [cytosol] <=> bilirubin-bisglucuronoside [extracellular]
   Genes: oat-1
   Evidence: PMID 12883891, 12856180, 11023036, 1554704, 18021224, 4553030, 793184, 8725559, 8781017, 12739169

235. transport of bilirubin-bisglucuronoside (cytosol to extracellular)
   bilirubin-bisglucuronoside [extracellular] + HCO3- [cytosol] => bilirubin-bisglucuronoside [cytosol] + HCO3- [extracellular]
   Genes: F21G4.1

236. transport of lithocholate (cytosol to extracellular)
   HCO3- [cytosol] + lithocholate [extracellular] + S-glutathionyl-2-4-dinitrobenzene [cytosol] <=> HCO3- [extracellular] + lithocholate [cytosol] + S-glutathionyl-2-4-dinitrobenzene [extracellular]
   Genes: F21G4.1
   Evidence: PMID 11076394, 11076396, 14579113

237. transport of lithocholate (cytosol to extracellular)
   HCO3- [cytosol] + lithocholate [extracellular] + S-glutathionyl-ethacrynic acid [cytosol] <=> HCO3- [extracellular] + lithocholate [cytosol] + S-glutathionyl-ethacrynic acid [extracellular]
   Genes: F21G4.1
   Evidence: PMID 11076394, 11076396, 14579113

238. transport of S-glutathionyl-2-4-dinitrobenzene (cytosol to extracellular)
   HCO3- [cytosol] + S-glutathionyl-2-4-dinitrobenzene [cytosol] + taurolithocholate [extracellular] <=> HCO3- [extracellular] + S-glutathionyl-2-4-dinitrobenzene [extracellular] + taurolithocholate [cytosol]
   Genes: F21G4.1
   Evidence: PMID 11076394, 11076396, 14579113

239. transport of S-glutathionyl-ethacrynic acid (cytosol to extracellular)
   HCO3- [cytosol] + S-glutathionyl-ethacrynic acid [cytosol] + taurolithocholate [extracellular] <=> HCO3- [extracellular] + S-glutathionyl-ethacrynic acid [extracellular] + taurolithocholate [cytosol]
   Genes: F21G4.1
   Evidence: PMID 11076394, 11076396, 14579113

240. transport of glycolithocholate (cytosol to extracellular)
   glycolithocholate [extracellular] + HCO3- [cytosol] + S-glutathionyl-2-4-dinitrobenzene [cytosol] <=> glycolithocholate [cytosol] + HCO3- [extracellular] + S-glutathionyl-2-4-dinitrobenzene [extracellular]
   Genes: F21G4.1
   Evidence: PMID 11076394, 11076396, 14579113

241. transport of glycolithocholate (cytosol to extracellular)
   glycolithocholate [extracellular] + HCO3- [cytosol] + S-glutathionyl-ethacrynic acid [cytosol] <=> glycolithocholate [cytosol] + HCO3- [extracellular] + S-glutathionyl-ethacrynic acid [extracellular]
   Genes: F21G4.1
   Evidence: PMID 11076394, 11076396, 14579113

242. transport of S-glutathionyl-2-4-dinitrobenzene (cytosol to extracellular)
   HCO3- [cytosol] + S-glutathionyl-2-4-dinitrobenzene [cytosol] + ursodeoxycholate [extracellular] <=> HCO3- [extracellular] + S-glutathionyl-2-4-dinitrobenzene [extracellular] + ursodeoxycholate [cytosol]
   Genes: F21G4.1
   Evidence: PMID 11076394, 11076396, 14579113

243. transport of S-glutathionyl-ethacrynic acid (cytosol to extracellular)
   HCO3- [cytosol] + S-glutathionyl-ethacrynic acid [cytosol] + ursodeoxycholate [extracellular] <=> HCO3- [extracellular] + S-glutathionyl-ethacrynic acid [extracellular] + ursodeoxycholate [cytosol]
   Genes: F21G4.1
   Evidence: PMID 11076394, 11076396, 14579113

244. transport of S-glutathionyl-2-4-dinitrobenzene (cytosol to extracellular)
   HCO3- [cytosol] + S-glutathionyl-2-4-dinitrobenzene [cytosol] + tauroursodeoxycholate [extracellular] <=> HCO3- [extracellular] + S-glutathionyl-2-4-dinitrobenzene [extracellular] + tauroursodeoxycholate [cytosol]
   Genes: F21G4.1
   Evidence: PMID 11076394, 11076396, 14579113

245. transport of S-glutathionyl-ethacrynic acid (cytosol to extracellular)
   HCO3- [cytosol] + S-glutathionyl-ethacrynic acid [cytosol] + tauroursodeoxycholate [extracellular] <=> HCO3- [extracellular] + S-glutathionyl-ethacrynic acid [extracellular] + tauroursodeoxycholate [cytosol]
   Genes: F21G4.1
   Evidence: PMID 11076394, 11076396, 14579113

246. transport of S-glutathionyl-2-4-dinitrobenzene (cytosol to extracellular)
   HCO3- [cytosol] + S-glutathionyl-2-4-dinitrobenzene [cytosol] + sulfoglycolithocholate [extracellular] <=> HCO3- [extracellular] + S-glutathionyl-2-4-dinitrobenzene [extracellular] + sulfoglycolithocholate [cytosol]
   Genes: F21G4.1
   Evidence: PMID 11076394, 11076396, 14579113

247. transport of S-glutathionyl-ethacrynic acid (cytosol to extracellular)
   HCO3- [cytosol] + S-glutathionyl-ethacrynic acid [cytosol] + sulfoglycolithocholate [extracellular] <=> HCO3- [extracellular] + S-glutathionyl-ethacrynic acid [extracellular] + sulfoglycolithocholate [cytosol]
   Genes: F21G4.1
   Evidence: PMID 11076394, 11076396, 14579113

248. transport of S-glutathionyl-2-4-dinitrobenzene (cytosol to extracellular)
   HCO3- [cytosol] + S-glutathionyl-2-4-dinitrobenzene [cytosol] + sulfotaurolithocholate [extracellular] <=> HCO3- [extracellular] + S-glutathionyl-2-4-dinitrobenzene [extracellular] + sulfotaurolithocholate [cytosol]
   Genes: F21G4.1
   Evidence: PMID 11076394, 11076396, 14579113

249. transport of S-glutathionyl-ethacrynic acid (cytosol to extracellular)
   HCO3- [cytosol] + S-glutathionyl-ethacrynic acid [cytosol] + sulfotaurolithocholate [extracellular] <=> HCO3- [extracellular] + S-glutathionyl-ethacrynic acid [extracellular] + sulfotaurolithocholate [cytosol]
   Genes: F21G4.1
   Evidence: PMID 11076394, 11076396, 14579113

250. transport of S-glutathionyl-2-4-dinitrobenzene (cytosol to extracellular)
   HCO3- [cytosol] + S-glutathionyl-2-4-dinitrobenzene [cytosol] + sulfochenodeoxycholate [extracellular] <=> HCO3- [extracellular] + S-glutathionyl-2-4-dinitrobenzene [extracellular] + sulfochenodeoxycholate [cytosol]
   Genes: F21G4.1
   Evidence: PMID 11076394, 11076396, 14579113

251. transport of S-glutathionyl-ethacrynic acid (cytosol to extracellular)
   HCO3- [cytosol] + S-glutathionyl-ethacrynic acid [cytosol] + sulfochenodeoxycholate [extracellular] <=> HCO3- [extracellular] + S-glutathionyl-ethacrynic acid [extracellular] + sulfochenodeoxycholate [cytosol]
   Genes: F21G4.1
   Evidence: PMID 11076394, 11076396, 14579113

252. transport of GSH and thromboxane B2 (cytosol to extracellular)
   GSH [cytosol] + HCO3- [cytosol] + thromboxane B2 [extracellular] <=> GSH [extracellular] + HCO3- [extracellular] + thromboxane B2 [cytosol]
   Genes: F21G4.1
   Evidence: PMID 11076394, 11076396, 14579113

253. transport of GSH and leukotriene E4 (cytosol to extracellular)
   GSH [cytosol] + HCO3- [cytosol] + leukotriene E4 [extracellular] <=> GSH [extracellular] + HCO3- [extracellular] + leukotriene E4 [cytosol]
   Genes: F21G4.1
   Evidence: PMID 11076394, 11076396, 14579113

254. transport of bilirubin-monoglucuronoside and GSH (cytosol to extracellular)
   bilirubin-monoglucuronoside [extracellular] + GSH [cytosol] + HCO3- [cytosol] <=> bilirubin-monoglucuronoside [cytosol] + GSH [extracellular] + HCO3- [extracellular]
   Genes: F21G4.1
   Evidence: PMID 11076394, 11076396, 14579113

255. Glucuronidated Compound Transport
   bilirubin-monoglucuronoside [cytosol] <=> bilirubin-monoglucuronoside [endoplasmic reticulum]

256. transport of bilirubin-monoglucuronoside (extracellular to endoplasmic reticulum)
   ATP [endoplasmic reticulum] + bilirubin-monoglucuronoside [endoplasmic reticulum] + H2O [endoplasmic reticulum] => ADP [endoplasmic reticulum] + bilirubin-monoglucuronoside [extracellular] + H+ [endoplasmic reticulum] + Pi [endoplasmic reticulum]
   Genes: mrp-1
   Evidence: PMID 16983557, 16847695

257. transport of bilirubin-monoglucuronoside (cytosol to extracellular)
   bilirubin-monoglucuronoside [extracellular] + glutathionyl-leukotriene C4 [cytosol] + HCO3- [cytosol] <=> bilirubin-monoglucuronoside [cytosol] + glutathionyl-leukotriene C4 [extracellular] + HCO3- [extracellular]
   Genes: F21G4.1
   Evidence: PMID 14579113, 11076396

258. transport of bilirubin-monoglucuronoside (cytosol to extracellular)
   bilirubin-monoglucuronoside [extracellular] + HCO3- [cytosol] + S-glutathionyl-2-4-dinitrobenzene [cytosol] <=> bilirubin-monoglucuronoside [cytosol] + HCO3- [extracellular] + S-glutathionyl-2-4-dinitrobenzene [extracellular]
   Genes: F21G4.1
   Evidence: PMID 14579113, 11076396

259. transport of bilirubin-monoglucuronoside (cytosol to extracellular)
   bilirubin-monoglucuronoside [extracellular] + HCO3- [cytosol] + S-glutathionyl-ethacrynic acid [cytosol] <=> bilirubin-monoglucuronoside [cytosol] + HCO3- [extracellular] + S-glutathionyl-ethacrynic acid [extracellular]
   Genes: F21G4.1
   Evidence: PMID 14579113, 11076396

260. transport of bilirubin-monoglucuronoside (cytosol to extracellular)
   bilirubin-monoglucuronoside [cytosol] <=> bilirubin-monoglucuronoside [extracellular]
   Genes: oat-1
   Evidence: PMID 12883891, 12856180, 11023036, 1554704, 18021224, 4553030, 793184, 8725559, 8781017, 12739169

261. transport of bilirubin-monoglucuronoside (cytosol to extracellular)
   bilirubin-monoglucuronoside [extracellular] + HCO3- [cytosol] => bilirubin-monoglucuronoside [cytosol] + HCO3- [extracellular]
   Genes: F21G4.1

262. transport of bilirubin-monoglucuronoside (cytosol to extracellular)
   ATP [cytosol] + bilirubin-monoglucuronoside [cytosol] + H2O [cytosol] => ADP [cytosol] + bilirubin-monoglucuronoside [extracellular] + H+ [cytosol] + Pi [cytosol]
   Genes: mrp-1

263. transport of glutathionyl-leukotriene C4 (cytosol to extracellular)
   glutathionyl-leukotriene C4 [cytosol] + HCO3- [cytosol] + thyroxine [extracellular] <=> glutathionyl-leukotriene C4 [extracellular] + HCO3- [extracellular] + thyroxine [cytosol]
   Genes: F21G4.1
   Evidence: PMID 14579113, 11076396

264. transport of glutathionyl-leukotriene C4 (cytosol to extracellular)
   glutathionyl-leukotriene C4 [cytosol] + HCO3- [cytosol] + triiodothyronine [extracellular] <=> glutathionyl-leukotriene C4 [extracellular] + HCO3- [extracellular] + triiodothyronine [cytosol]
   Genes: F21G4.1
   Evidence: PMID 14579113, 11076396

265. transport of glutathionyl-leukotriene C4 (cytosol to extracellular)
   glutathionyl-leukotriene C4 [cytosol] + HCO3- [cytosol] + reverse triiodthyronine [extracellular] <=> glutathionyl-leukotriene C4 [extracellular] + HCO3- [extracellular] + reverse triiodthyronine [cytosol]
   Genes: F21G4.1
   Evidence: PMID 14579113, 11076396

266. transport of glutathionyl-leukotriene C4 (cytosol to extracellular)
   glutathionyl-leukotriene C4 [cytosol] + HCO3- [cytosol] + prostaglandin E2 [extracellular] <=> glutathionyl-leukotriene C4 [extracellular] + HCO3- [extracellular] + prostaglandin E2 [cytosol]
   Genes: F21G4.1
   Evidence: PMID 14579113, 11076396

267. transport of arachidonate (cytosol to extracellular)
   arachidonate [extracellular] + glutathionyl-leukotriene C4 [cytosol] + HCO3- [cytosol] <=> arachidonate [cytosol] + glutathionyl-leukotriene C4 [extracellular] + HCO3- [extracellular]
   Genes: F21G4.1
   Evidence: PMID 14579113, 11076396

268. Intracellular Transport
   arachidonate [cytosol] <=> arachidonate [endoplasmic reticulum]

269. Utilized Transport
   arachidonate [cytosol] + L-carnitine [endoplasmic reticulum] <=> arachidonate [endoplasmic reticulum] + L-carnitine [cytosol]
   Evidence: PMID 17466261

270. L-Carnitine Outward Transport (H+ Antiport)
   H+ [extracellular] + L-carnitine [cytosol] => H+ [cytosol] + L-carnitine [extracellular]
   Genes: oct-1
   Evidence: PMID 12883891

271. transport of L-carnitine (cytosol to extracellular)
   L-carnitine [cytosol] <=> L-carnitine [extracellular]
   Genes: oct-1

272. transport of L-carnitine (cytosol to extracellular)
   L-carnitine [extracellular] + Na+ [extracellular] => L-carnitine [cytosol] + Na+ [cytosol]
   Genes: oct-1 or F23F12.13 or F23F12.3 or K05F1.6 or oct-2

273. transport of butyryl-CoA and L-carnitine (cytosol to mitochondria)
   butyryl-CoA [mitochondria] + L-carnitine [cytosol] <=> butyryl-CoA [cytosol] + L-carnitine [mitochondria]
   Genes: F10G8.9 or T26C5.3 or eco-1
   Evidence: PMID 14598172, 6361812, 8132483

274. transport of butyryl-CoA (cytosol to mitochondria)
   butyryl-CoA [cytosol] => butyryl-CoA [mitochondria]

275. Transport of Hexadecenoate (N-C16:1) via Carnitine Antiport, Mitochondrial, EC 2.7.1.91
   L-carnitine [mitochondria] + palmitolate [cytosol] <=> L-carnitine [cytosol] + palmitolate [mitochondria]
   Evidence: PMID 22041191

276. Facilitated Diffusion
   L-carnitine [cytosol] + L-palmitoylcarnitine [peroxisome] <=> L-carnitine [peroxisome] + L-palmitoylcarnitine [cytosol]
   Evidence: PMID 14598172, 1735445, 18406340, 1988962, 2351134, 2355017, 6361812, 7892212, 8132483

277. transport of L-carnitine (cytosol to peroxisome)
   L-carnitine [cytosol] <=> L-carnitine [peroxisome]
   Genes: oct-1
   Evidence: PMID 10460205, 1296165, 16288981, 17466261, 2199597, 6219439, 6361812, 8353366

278. Esterification of Butyrylcoa to Butyrylcarnitine for Transport
   butyryl-CoA + L-carnitine <=> CoA + O-butanoylcarnitine  (peroxisome)
   Genes: F41E7.6 or T20B3.1
   Evidence: PMID 11356164, 15492013

279. Transport of Bytyrylcarnitine from Peroxisomes
   O-butanoylcarnitine [peroxisome] <=> O-butanoylcarnitine [cytosol]
   Genes: dif-1
   Evidence: PMID 11257506

280. Transport of Bytyrylcarnitine into Mitochondrial Matrix
   O-butanoylcarnitine [cytosol] <=> O-butanoylcarnitine [mitochondria]
   Genes: dif-1
   Evidence: PMID 11257506

281. Transport of Butyryl Carnitine, EC 1.1.1.62
   O-butanoylcarnitine [extracellular] <=> O-butanoylcarnitine [cytosol]
   Evidence: PMID 19720082

282. Esterification of Of Hexanoylcoa for Transport into Cytosol
   hexanoyl-CoA + L-carnitine <=> CoA + Hexanoyl Carnitine  (peroxisome)
   Genes: F41E7.6 or T20B3.1
   Evidence: PMID 15492013

283. Transport of Hexanoylcarnitine into Cytosol
   Hexanoyl Carnitine [peroxisome] <=> Hexanoyl Carnitine [cytosol]
   Genes: dif-1
   Evidence: PMID 11257506

284. Transport of Hexanoyl Carnitine
   Hexanoyl Carnitine [extracellular] <=> Hexanoyl Carnitine [cytosol]
   Evidence: PMID 19720082

285. Transport of L-Palmitoylcarnitine
   L-palmitoylcarnitine [cytosol] + Na+ [cytosol] => L-palmitoylcarnitine [extracellular] + Na+ [extracellular]
   Genes: oct-1

286. Transport of L-Palmitoylcarnitine
   L-palmitoylcarnitine [extracellular] <=> L-palmitoylcarnitine [cytosol]

287. Facilitated Diffusion
   L-carnitine [cytosol] + linoleic-carnitine [peroxisome] => L-carnitine [peroxisome] + linoleic-carnitine [cytosol]
   Evidence: PMID 14598172, 1735445, 18406340, 1988962, 2351134, 2355017, 6361812, 7892212, 8132483

288. Transport of Linoleyl Carnitine, Sodium Symport, EC 3.1.1.4
   linoleic-carnitine [cytosol] + Na+ [cytosol] <=> linoleic-carnitine [extracellular] + Na+ [extracellular]

289. Transport of Linoleyl Carnitine, Diffusion
   linoleic-carnitine [cytosol] <=> linoleic-carnitine [extracellular]

290. Facilitated Diffusion
   arachidonyl-carnitine [peroxisome] + L-carnitine [cytosol] => arachidonyl-carnitine [cytosol] + L-carnitine [peroxisome]
   Evidence: PMID 14598172, 1735445, 18406340, 1988962, 2351134, 2355017, 6361812, 7892212, 8132483

291. Utilized Transport
   L-carnitine [endoplasmic reticulum] + palmitate [cytosol] <=> L-carnitine [cytosol] + palmitate [endoplasmic reticulum]
   Evidence: PMID 17466261

292. Utilized Transport
   L-carnitine [endoplasmic reticulum] + oleate [cytosol] <=> L-carnitine [cytosol] + oleate [endoplasmic reticulum]
   Evidence: PMID 17466261

293. Utilized Transport
   L-carnitine [endoplasmic reticulum] + stearidonic acid [cytosol] <=> L-carnitine [cytosol] + stearidonic acid [endoplasmic reticulum]
   Evidence: PMID 17466261

294. Utilized Transport
   L-carnitine [endoplasmic reticulum] + linoleate [cytosol] <=> L-carnitine [cytosol] + linoleate [endoplasmic reticulum]
   Evidence: PMID 17466261